Organism: Oryzomicrobium terrae. Proteins placed by automatic annotation (unreviewed entries).

Member: 3-deoxy-8-phosphooctulonate synthase (EC 2.5.1.55). Genes: kdsA (OTERR_13370, A0A5C1E7G8)
  D-arabinose 5-phosphate + phosphoenolpyruvate + H2O = 3-deoxy-alpha-D-manno-2-octulosonate-8-phosphate + phosphate [RHEA:14053]

Pathway: lipopolysaccharide biosynthesis (bacterial outer membrane biogenesis) in Oryzomicrobium terrae.
